MapMan bin: Coenzyme metabolism > FMN/FAD biosynthesis > FAD pyrophosphatase
Species: Daucus carota
Database: MapMan bin assignment (PLAZA 5.0)
Identifier: 7.10.12
Parent bin: Coenzyme metabolism > FMN/FAD biosynthesis

Genes assigned to this bin (1):
- DCAR_019848
